Folate biosynthesis - Pseudosulfitobacter sp. DSM 107133
KEGG pathway psdm00790
Organism: Pseudosulfitobacter sp. DSM 107133
Derived from the reference map by orthology, which does not show that the pathway is active here.
Only part of this genome's gene assignments is listed here.
Class: Metabolism > Metabolism of cofactors and vitamins

Reactions:
GTP => 2,5-Diamino-6-(5-phospho-D-ribosylamino)pyrimidin-4(3H)-one. GTP + 4 H2O <=> Formate + 2,5-Diamino-6-(5-phospho-D-ribosylamino)pyrimidin-4(3H)-one + 2 Orthophosphate (R00425, EC 3.5.4.25). Catalysed by 3,4-dihydroxy 2-butanone 4-phosphate synthase / GTP cyclohydrolase II: ribBA (DSM107133_02932).
7,8-Dihydroneopterin 3'-triphosphate => 6-Carboxy-5,6,7,8-tetrahydropterin. 7,8-Dihydroneopterin 3'-triphosphate + H2O <=> 6-Carboxy-5,6,7,8-tetrahydropterin + Acetaldehyde + Triphosphate (R09959, EC 4.1.2.50). Catalysed by 6-pyruvoyltetrahydropterin/6-carboxytetrahydropterin synthase: queD (DSM107133_00956).
7-Carboxy-7-carbaguanine => 7-Cyano-7-carbaguanine. 2 ATP + Ammonia + 7-Carboxy-7-carbaguanine <=> 2 AMP + 2 Diphosphate + 7-Cyano-7-carbaguanine (R09978, EC 6.3.4.20). Catalysed by 7-cyano-7-deazaguanine synthase: queC (DSM107133_00955).
7,8-Dihydroneopterin 3'-triphosphate => 6-Pyruvoyltetrahydropterin. 7,8-Dihydroneopterin 3'-triphosphate <=> 6-Pyruvoyltetrahydropterin + Triphosphate (R04286, EC 4.2.3.12). Catalysed by 6-pyruvoyltetrahydropterin/6-carboxytetrahydropterin synthase: queD.
GTP => (8S)-3',8-Cyclo-7,8-dihydroguanosine 5'-triphosphate. GTP + S-Adenosyl-L-methionine + Reduced acceptor <=> (8S)-3',8-Cyclo-7,8-dihydroguanosine 5'-triphosphate + 5'-Deoxyadenosine + L-Methionine + Acceptor (R09394, EC 4.1.99.22). Catalysed by GTP 3',8-cyclase: moaA (DSM107133_02398).
Molybdopterin => Adenylated molybdopterin. ATP + Molybdopterin <=> Diphosphate + Adenylated molybdopterin (R09726, EC 2.7.7.75). Catalysed by molybdopterin adenylyltransferase: moaB (DSM107133_02899).
Chorismate => 4-Amino-4-deoxychorismate. Chorismate + L-Glutamine <=> 4-Amino-4-deoxychorismate + L-Glutamate (R01716, EC 2.6.1.85). Catalysed by para-aminobenzoate synthetase component I: pabB (DSM107133_00820).

Modules complete in this genome:
PreQ1 biosynthesis, GTP => 7-Aminomethyl-7-deazaguanine (M00988)
